MapMan bin: Carbohydrate metabolism > trehalose metabolism > trehalose-6-phosphate phosphatase
Species: Eucalyptus grandis
Database: MapMan bin assignment (PLAZA 5.0)
Identifier: 3.3.2
Parent bin: Carbohydrate metabolism > trehalose metabolism

Genes assigned to this bin (8):
LOC104418259 LOC104424483 LOC104441885 LOC104442173 LOC104443715 LOC104447933 LOC104449681 LOC104451905
